One subsystem of Roseitalea-porphyridii (paromita98/RECONSTRUCTION-OF-GENOME-SCALE-METABOLIC-MODEL), a genome-scale metabolic model of Roseitalea porphyridii: 5 reactions and 10 genes.

- H2O + NAD + 4-Hydroxymuconic semialdehyde -> 2 H+ + NADH + Maleylacetate in the cytosol. 4-Hydroxymuconic-semialdehyde:NAD+ oxidoreductase (EC 1.2.1.61), encoded by NZ_CP036532_1_1265301_1263973 or NZ_CP036532_1_2038273_2039709 or NZ_CP036532_1_2249264_2247795 or NZ_CP036532_1_2904994_2906442 or NZ_CP036532_1_3247791_3246301 or NZ_CP036532_1_3283730_3282300 or NZ_CP036532_1_577735_579153 or NZ_CP036532_1_674109_675506 or NZ_CP036532_1_830646_829294.
- H+ + NADH + Maleylacetate -> NAD + 3-Oxoadipate in the cytosol. 3-oxoadipate:NAD+ oxidoreductase (EC 1.3.1.32), encoded by NZ_CP036532_1_1242757_1241708.
- H+ + NADPH + Maleylacetate -> NADP + 3-Oxoadipate in the cytosol. 3-oxoadipate:NADP+ oxidoreductase (EC 1.3.1.32), encoded by NZ_CP036532_1_1242757_1241708.
- H+ + NADPH + Chinone -> NADP + Quinol in the cytosol. NADPH:p-benzoquinone oxidoreductase (EC 1.6.5.6), no gene assigned.
- H+ + NADH + 5-Methylmaleylacetate -> NAD + 2-Methyl-3-oxoadipate in the cytosol. maleylacetate reductase (EC 1.3.1.32), encoded by NZ_CP036532_1_1242757_1241708.

Genes: NZ_CP036532_1_1242757_1241708, NZ_CP036532_1_1265301_1263973, NZ_CP036532_1_2038273_2039709, NZ_CP036532_1_2249264_2247795, NZ_CP036532_1_2904994_2906442, NZ_CP036532_1_3247791_3246301, NZ_CP036532_1_3283730_3282300, NZ_CP036532_1_577735_579153, NZ_CP036532_1_674109_675506, NZ_CP036532_1_830646_829294

Subsystem: 4-nitrophenol degradation I